Amine and polyamine biosynthesis

Organism: Ananas comosus
Source: Plant Reactome R-ACO-5096066; GO: amine biosynthetic process (GO:0009309)

Inferred computationally, by protein orthology, from the curated rice pathway; names of forms and residue numbers follow that pathway's proteins.

Parent pathway: Metabolism and regulation
Sub-pathways:
- Putrescine biosynthesis I
- Putrescine biosynthesis II
- Spermine biosynthesis
- Spermidine biosynthesis
- Allantoin degradation

Participating genes (sub-pathways included) (11): Aco000360.1.path1, Aco001580.1.path1, Aco008345.1.path1, Aco015291.1.path1, Aco015533.1.path1, Aco015534.1.path1, Aco017142.1.path1, Aco029313.1.path1, LOC109708020, LOC109712943, LOC109728786